D-ribose degradation in Ignavigranum ruoffiae

Class: Carbohydrate metabolism. Proteins placed by automatic annotation (unreviewed entries).

Sub-pathway: D-ribose 5-phosphate from beta-D-ribopyranose
Step 2 of 2: ribokinase (EC 2.7.1.15). Genes: rbsK (SAMN04488558_10827, A0A1H9F204)
  D-ribose + ATP = D-ribose 5-phosphate + ADP + H(+) [RHEA:13697]
